EMBL GEMs Thermus amyloliquefaciens YIM 77409: Reactions with no subsystem
Organism: Thermus amyloliquefaciens YIM 77409
11 reactions and 9 genes.

- H+ + Nicotinamide adenine dinucleotide - reduced + Ammonium + Pyruvate => L-Alanine + H2O + Nicotinamide adenine dinucleotide in the cytosol. L-alanine dehydrogenase (EC 1.4.1.1), encoded by WP_038058404.1.
- 0.000215957 10-Formyltetrahydrofolate + 0.497466 L-Alanine + 0.000215957 S-Adenosyl-L-methionine + 0.286451 L-Arginine + 0.233442 L-Asparagine + 0.233442 L-Aspartate + 52.4155 ATP + 0.00504062 Calcium + 0.00504062 Chloride + 0.000557809 Coenzyme A + 9.68419e-05 Co2+ + 0.129292 CTP + 0.000686609 Cu2+ + 0.0886878 L-Cysteine + 0.0253397 DATP + 0.0261638 DCTP + 0.0261638 DGTP + 0.0253397 DTTP + 0.000215957 Flavin adenine dinucleotide oxidized + 0.00650293 Fe2+ + 0.00756142 Fe3+ + 0.254849 L-Glutamine + 0.254849 L-Glutamate + 0.59329 Glycine + 0.208303 GTP + 47.0666 H2O + 0.0917461 L-Histidine + 0.281354 L-Isoleucine + 0.189029 Potassium + 0.436303 L-Leucine + 0.332324 L-Lysine + 0.148832 L-Methionine + 0.00840103 Magnesium + 0.000215957 5,10-Methylenetetrahydrofolate + 0.000669178 Mn2+ + 9.68419e-05 Menaquinol 8 + 0.00177318 Nicotinamide adenine dinucleotide + 0.000432883 Nicotinamide adenine dinucleotide phosphate + 0.179414 L-Phenylalanine + 0.214074 L-Proline + 0.000215957 Pyridoxal 5'-phosphate + 0.000215957 Riboflavin + 0.208977 L-Serine + 0.004201 Sulfate + 0.000215957 5,6,7,8-Tetrahydrofolate + 0.000215957 Thiamine diphosphate + 0.245675 L-Threonine + 0.0550478 L-Tryptophan + 0.133541 L-Tyrosine + 0.0968419 Undecaprenyl-diphospho-N-acetylmuramoyl-(N-acetylglucosamine)-L-ala-D-glu-meso-2,6-diaminopimeloyl-D-ala-D-ala + 0.139553 UTP + 0.409798 L-Valine + 0.000330231 Zinc => 52.2462 ADP + 52.2462 H+ + 52.242 Phosphate + 0.749462 Diphosphate in the cytosol. Biomass reaction, no gene assigned.
- Acetaldehyde + H2O + Ferredoxin (oxidized form 4:2) => Acetate + 3 H+ + Ferredoxin (reduced form 4:2) in the cytosol. Acetaldehyde:ferredoxin oxidoreductase, encoded by WP_038055124.1.
- L-Glutamate + Mercaptopyruvate => 2-Oxoglutarate + L-Cysteine in the cytosol. Cysteine transaminase irreversible (EC 2.6.1.3), encoded by WP_038058629.1.
- 2 Reduced glutathione + S-Sulfo-L-cysteine <=> L-Cysteine + Oxidized glutathione + H+ + Sulfite in the cytosol. SCYSSL, no gene assigned.
- (S)-3-Hydroxydodecanoyl-CoA <=> H2O + Trans Dodec 2 enoyl CoA in the cytosol. 3 hydroxyacyl CoA dehydratase  3 hydroxydodecanoyl CoA, encoded by WP_038055882.1.
- Acetoacetyl-CoA + H+ + Nicotinamide adenine dinucleotide - reduced <=> Nicotinamide adenine dinucleotide + S 3 Hydroxybutyryl CoA in the cytosol. 3 hydroxyacyl CoA dehydrogenase  acetoacetyl CoA, encoded by WP_038056302.1 or WP_038056865.1.
- S 3 Hydroxybutyryl CoA <=> Crotonoyl-CoA + H2O in the cytosol. 3 hydroxyacyl CoA dehydratase  3 hydroxybutanoyl CoA, encoded by WP_038055882.1.
- 5-Formamido-1-(5-phospho-D-ribosyl)imidazole-4-carboxamide => H2O + IMP in the cytosol. IMP cyclohydrolase (EC 3.5.4.10), encoded by WP_038056623.1.
- (S)-2-Acetolactate + H+ + Nicotinamide adenine dinucleotide phosphate - reduced => (R)-2,3-Dihydroxy-3-methylbutanoate + Nicotinamide adenine dinucleotide phosphate in the cytosol. Acetohydroxy acid isomeroreductase (EC 1.1.1.86), encoded by WP_038056342.1.
- Nicotinate D-ribonucleotide + Diphosphate <=> H+ + Nicotinate + 5-Phospho-alpha-D-ribose 1-diphosphate in the cytosol. Nicotinate phosphoribosyltransferase, encoded by WP_038057009.1.

Genes: WP_038058404.1, WP_038055124.1, WP_038058629.1, WP_038055882.1, WP_038056302.1, WP_038056865.1, WP_038056623.1, WP_038056342.1, WP_038057009.1